Pathway: Glycerolipid metabolism - Alkalihalobacillus sp. LMS39
KEGG pathway alkl00561
Organism: Alkalihalobacillus sp. LMS39 (Prokaryotes > Bacteria > Bacilli > Alkalihalobacillus)
Projected from a reference pathway through KEGG orthologs, so not all of it need apply to this organism.
Class: Metabolism > Lipid metabolism

Acylglycerol degradation (module M00098, partly present)
1. Triacylglycerol => 1,2-Diacyl-sn-glycerol. Triacylglycerol + H2O <=> 1,2-Diacyl-sn-glycerol + Fatty acid (R02250, EC 3.1.1.3). Catalysed by triacylglycerol lipase: MM271_11240.
2. 1,2-Diacyl-sn-glycerol => 1-Acylglycerol. 1,2-Diacyl-sn-glycerol + H2O <=> 1-Acylglycerol + Fatty acid (R02687, EC 3.1.1.3). Catalysed by triacylglycerol lipase: MM271_11240.
3. 1-Acylglycerol => Glycerol. Reaction R01351. No gene is listed for this step.

Further reactions
* 1-Acyl-sn-glycerol 3-phosphate => Phosphatidate. Phosphatidate + CoA <=> 1-Acyl-sn-glycerol 3-phosphate + Acyl-CoA (R02241, EC 2.3.1.51). Catalysed by 1-acyl-sn-glycerol-3-phosphate acyltransferase: MM271_05165, MM271_13995.
* Glycerol => sn-Glycerol 3-phosphate. ATP + Glycerol <=> ADP + sn-Glycerol 3-phosphate (R00847, EC 2.7.1.30). Catalysed by glycerol kinase: glpK (MM271_18580).
* Acyl phosphate + sn-Glycerol 3-phosphate => 1-Acyl-sn-glycerol 3-phosphate. Acyl phosphate + sn-Glycerol 3-phosphate <=> 1-Acyl-sn-glycerol 3-phosphate + Orthophosphate (R12241, EC 2.3.1.275). Catalysed by acyl phosphate:glycerol-3-phosphate acyltransferase: plsY (MM271_13965).
* 1,2-Diacyl-sn-glycerol => Phosphatidate. ATP + 1,2-Diacyl-sn-glycerol <=> ADP + Phosphatidate (R02240, EC 2.7.1.107). Catalysed by diacylglycerol kinase (ATP): MM271_08740; diacylglycerol kinase (ATP): MM271_02185.
* 1,2-Diacyl-sn-glycerol => 3-D-Glucosyl-1,2-diacylglycerol. UDP-glucose + 1,2-Diacyl-sn-glycerol <=> UDP + 3-D-Glucosyl-1,2-diacylglycerol (R02689, EC 2.4.1.315). Catalysed by processive 1,2-diacylglycerol beta-glucosyltransferase: MM271_18425, MM271_20560.
* 3-D-Glucosyl-1,2-diacylglycerol => Diglucosyldiacylglycerol. 3-D-Glucosyl-1,2-diacylglycerol + UDP-glucose <=> Diglucosyldiacylglycerol + UDP (R04377, EC 2.4.1.315). Catalysed by processive 1,2-diacylglycerol beta-glucosyltransferase: MM271_18425, MM271_20560.
* Diglucosyldiacylglycerol => Glycerophosphoglycoglycerolipid. Phosphatidylglycerol + Diglucosyldiacylglycerol <=> 1,2-Diacyl-sn-glycerol + Glycerophosphoglycoglycerolipid (R05081, EC 2.7.8.20). Catalysed by lipoteichoic acid synthase: MM271_14845.
* Digalactosyl-diacylglycerol => 1,2-Diacyl-3-beta-D-galactosyl-sn-glycerol. Digalactosyl-diacylglycerol + H2O <=> 1,2-Diacyl-3-beta-D-galactosyl-sn-glycerol + D-Galactose (R04470, EC 3.2.1.22). Catalysed by alpha-galactosidase: MM271_05760; alpha-galactosidase: MM271_06675, MM271_17860.
* alpha-Kojibiosyldiacylglycerol => Glycerophosphoglycoglycerolipid. Phosphatidylglycerol + alpha-Kojibiosyldiacylglycerol <=> 1,2-Diacyl-sn-glycerol + Glycerophosphoglycoglycerolipid (R10849, EC 2.7.8.20). Catalysed by lipoteichoic acid synthase: MM271_14845.
* D-Glyceraldehyde <=> D-Glycerate. D-Glyceraldehyde + NAD+ + H2O <=> D-Glycerate + NADH + H+ (R01752, EC 1.2.1.3). Catalysed by aldehyde dehydrogenase (NAD+): MM271_14745.
* D-Glycerate => 2-Phospho-D-glycerate. D-Glycerate + ATP <=> 2-Phospho-D-glycerate + ADP (R08572, EC 2.7.1.165). Catalysed by glycerate 2-kinase: MM271_19640.
* Acyl-[acyl-carrier protein] => Acyl phosphate. Acyl-[acyl-carrier protein] + Orthophosphate <=> Acyl phosphate + Acyl-carrier protein (R12240, EC 2.3.1.274). Catalysed by phosphate acyltransferase: plsX (MM271_16840).
